Lipopolysaccharide biosynthesis in Halopseudomonas xinjiangensis

Class: Bacterial outer membrane biogenesis. Proteins placed by automatic annotation (unreviewed entries).

Member: 3-deoxy-8-phosphooctulonate synthase (EC 2.5.1.55). Genes: kdsA (SAMN05216421_2170, A0A1H1UZP6)
  D-arabinose 5-phosphate + phosphoenolpyruvate + H2O = 3-deoxy-alpha-D-manno-2-octulosonate-8-phosphate + phosphate [RHEA:14053]
Member: Kdo2-lipid IVA acyltransferase (EC 2.3.1.241). Genes: lpxL (SAMN05216421_1993, A0A1H1U8S7)
  an alpha-Kdo-(2->4)-alpha-Kdo-(2->6)-lipid IVA + a fatty acyl-[ACP] = an alpha-Kdo-(2->4)-alpha-Kdo-(2->6)-(acyl)-lipid IVA + holo-[ACP] [RHEA:69396]
